Clusters of the STRING functional association network
Organism: Bacillus cereus ATCC 14579

Mixed, incl. NusB family, and Response to endogenous stimulus: pknB, BC_3861, rlmN, rsmB, fmt
Mixed, incl. Cellular modified amino acid catabolic process, and SpoVT / AbrB like domain: BC_0988, BC_0989, BC_1158, BC_2443, BC_2444, BC_2814
Mixed, incl. Methyltransferase domain, and Response to organic substance: BC_1769, ant(6), BC_2365, BC_2515, BC_2672, BC_2673, BC_2867, BC_4152, BC_4928, BC_4929
Mixed, incl. Response to organic substance, and Carboxylic ester hydrolase activity: BC_1769, ant(6), BC_2365, BC_2867, BC_4152
Mixed, incl. Methyltransferase domain, and Bacterial transcription activator, effector binding domain: BC_2515, BC_2672, BC_2673, BC_4928, BC_4929
Mixed, incl. Acetyltransferase (GNAT) domain, and Cupin domain: BC_4618, BC_4619, BC_4620, BC_4621, BC_4622
Mixed, incl. Dienelactone hydrolase family, and Heme oxygenase (decyclizing) activity: BC_1676, BC_1677, BC_1678, BC_1680, BC_1681, BC_1682
Mixed, incl. NAD biosynthetic process, and Acetyltransferase (GNAT) domain: BC_2499, BC_2500, BC_2501, BC_2502, BC_2504, BC_2505
Mixed, incl. Membrane assembly, and Tetratricopeptide repeats: BC_3500, BC_3501, BC_3502, BC_3503, BC_3505, BC_5158
Mostly uncharacterized, incl. Carbonate dehydratase activity, and Glycosyltransferase Family 4: BC_2824, BC_2825, BC_3139, BC_3140, BC_3141, BC_3142, BC_3143, BC_3144, BC_3145, BC_3146, BC_3147, BC_3148, BC_4752, BC_4754, BC_4756, BC_4791
Mixed, incl. Carbonate dehydratase activity, and NADH-Ubiquinone oxidoreductase (complex I), chain 5 N-terminus: BC_3139, BC_3140, BC_3141, BC_3142, BC_3143, BC_3144, BC_3145, BC_3146, BC_3147, BC_3148
Mixed, incl. Carbonate dehydratase activity, and NADH-Ubiquinone oxidoreductase (complex I), chain 5 N-terminus: BC_3140, BC_3141, BC_3142, BC_3143, BC_3144
Mostly uncharacterized, incl. WYL domain, and Prohibitin homologues: BC_0557, BC_0558, BC_0972, BC_0973, BC_1758, BC_1759, BC_1771, BC_1977, BC_2024, BC_2025, fosB, BC_2028, BC_2029, BC_2056, BC_2057, BC_2061, BC_2183, BC_2184, BC_2185, BC_2188, BC_2189, BC_2338, BC_2339, BC_2518, BC_2649, BC_2658, BC_2670, BC_2671, BC_2934, BC_3162, BC_3163, BC_3264, BC_3433, BC_3434, BC_3593, BC_3594, BC_4124, BC_5000, BC_5001
Mostly uncharacterized, incl. WYL domain, and Glyoxalase/Bleomycin resistance protein/Dioxygenase superfamily: BC_0972, BC_0973, BC_1758, BC_1759, BC_1771, BC_2183, BC_2184, BC_2185, BC_2188, BC_2189, BC_2338, BC_2339, BC_2518, BC_2649, BC_2658, BC_2670, BC_2671, BC_2934, BC_3162, BC_3163, BC_3264, BC_3433, BC_3434, BC_3593, BC_3594, BC_4124, BC_5000, BC_5001
Mostly uncharacterized, incl. WYL domain, and CGNR zinc finger: BC_0972, BC_0973, BC_1758, BC_1759, BC_1771, BC_2518, BC_2658, BC_2670, BC_2671, BC_2934, BC_3162, BC_3163, BC_3264, BC_3433, BC_3434, BC_3593, BC_3594, BC_5000, BC_5001
Mixed, incl. DNA alkylation repair enzyme, and Elongation factor: BC_1771, BC_2658, BC_2934, BC_3264, BC_3433, BC_3434
WYL domain, and Glyoxalase III activity: BC_2518, BC_2670, BC_2671, BC_3593, BC_3594
Mixed, incl. Bacterial ABC transporter protein EcsB, and Negative regulation of sporulation: BC_2183, BC_2184, BC_2185, BC_2188, BC_2189
tRNA wobble guanine modification, and Holliday junction helicase complex: tgt, queA, BC_4413, ruvB, ruvA
Mixed, incl. Prohibitin homologues, and Protein of unknown function (DUF2628): BC_0557, BC_0558, BC_1977, BC_2024, BC_2025, fosB, BC_2028, BC_2029, BC_2056, BC_2057, BC_2061
Mixed, incl. Prohibitin homologues, and Acetyltransferase (GNAT) domain: BC_0557, BC_0558, BC_1977, BC_2056, BC_2057, BC_2061
Mixed, incl. Protein of unknown function (DUF2628)    , and 6-O-methylguanine DNA methyltransferase, DNA binding domain: BC_2024, BC_2025, fosB, BC_2028, BC_2029
Mixed, incl. Beta-lactamase, and Tryptophan catabolic process: BC_0395, BC_0396, BC_0397, BC_0968, BC_1571, BC_2203, BC_2205, BC_2206, BC_2467, BC_2664, BC_2688, BC_2729, BC_2755, BC_2756, kynA, kynB, kynU, BC_2760, BC_3030, BC_3031, BC_3032, BC_3033, BC_3034, BC_3035, BC_3036, BC_3037, BC_3119, BC_3187, BC_3188, BC_3214, BC_3215, BC_3216, BC_3217, BC_3218, cas2, BC_3490, BC_4041, BC_4043, BC_4045, BC_4046, BC_4047
Mixed, incl. Beta-lactamase, and Tryptophan catabolic process: BC_0395, BC_0396, BC_0397, BC_0968, BC_1571, BC_2467, BC_2664, BC_2688, BC_2729, BC_2755, BC_2756, kynA, kynB, kynU, BC_2760, BC_3030, BC_3031, BC_3032, BC_3033, BC_3034, BC_3035, BC_3036, BC_3037, BC_3119, BC_3187, BC_3188, BC_3490, BC_4041, BC_4043, BC_4045, BC_4046, BC_4047
Mixed, incl. Beta-lactamase, and Tryptophan catabolic process: BC_0395, BC_0396, BC_0397, BC_0968, BC_1571, BC_2467, BC_2664, BC_2688, BC_2729, BC_2755, BC_2756, kynA, kynB, kynU, BC_2760, BC_3030, BC_3031, BC_3032, BC_3033, BC_3034, BC_3035, BC_3036, BC_3037, BC_3119, BC_3187, BC_3188, BC_3490
Mixed, incl. Beta-lactamase, and Galactose catabolic process: BC_0968, BC_1571, BC_2467, BC_2664, BC_2688, BC_2729, BC_3030, BC_3031, BC_3032, BC_3033, BC_3034, BC_3035, BC_3036, BC_3037, BC_3119, BC_3187, BC_3188, BC_3490
Beta-lactamase: BC_2664, BC_2688, BC_2729, BC_3119, BC_3187, BC_3188
Mixed, incl. Galactose catabolic process, and Adenosine to inosine editing: BC_3030, BC_3031, BC_3032, BC_3033, BC_3034, BC_3035, BC_3036, BC_3037
Tryptophan catabolic process, and Beta-lactamase: BC_2755, BC_2756, kynA, kynB, kynU, BC_2760
Mixed, incl. Nitroreductase family, and Beta-lactamase: BC_4041, BC_4043, BC_4045, BC_4046, BC_4047
Mixed, incl. Mechanosensitive ion channel, and DHH family: rplI, BC_5472, BC_5473, BC_5478, BC_5479
Mixed, incl. Hsp20/alpha crystallin family, and AAA domain: BC_2203, BC_3214, BC_3215, BC_3216, BC_3217, BC_3218, cas2
Mostly uncharacterized, incl. TerD domain, and Response to pH: czcR, BC_0225, BC_0226, BC_0227, BC_0229, BC_0230, BC_0231, BC_0232, BC_0235, BC_0398, BC_0440, BC_0442, BC_0443, BC_0444, BC_0445, BC_0446, BC_0447, BC_0459, BC_0692, BC_0693, BC_0935, BC_0939, BC_0940, BC_0941, BC_1189, BC_1749, BC_1750, BC_1751, BC_2698, BC_2733, BC_2927, BC_2928, BC_2930, BC_2931, BC_3041, BC_3042, BC_3043, BC_3044, BC_3045, BC_3046, BC_3047, BC_3048, BC_3049, BC_3050, BC_4230, BC_5223, BC_5442
Mostly uncharacterized, incl. TerD domain, and Response to pH: BC_0235, BC_0398, BC_0440, BC_0442, BC_0443, BC_0444, BC_0445, BC_0446, BC_0447, BC_0459, BC_0692, BC_0693, BC_0935, BC_0939, BC_0940, BC_0941, BC_1189, BC_1749, BC_1750, BC_1751, BC_2698, BC_2733, BC_2927, BC_2928, BC_2930, BC_2931, BC_3041, BC_3042, BC_3043, BC_3044, BC_3045, BC_3046, BC_3047, BC_3048, BC_3049, BC_3050, BC_4230, BC_5223, BC_5442
Mostly uncharacterized, incl. DNA restriction-modification system, and Protein carboxylation: BC_0235, BC_0459, BC_0692, BC_0693, BC_0935, BC_0939, BC_0940, BC_0941, BC_1749, BC_1750, BC_1751, BC_2733, BC_3041, BC_3042, BC_3043, BC_3044, BC_3045, BC_3046, BC_3047, BC_3048, BC_3049, BC_3050, BC_4230, BC_5223
Mixed, incl. Glyoxalase-like domain, and Uridine kinase activity: BC_3041, BC_3042, BC_3043, BC_3044, BC_3045, BC_3046, BC_3047, BC_3048, BC_3049, BC_3050
Mixed, incl. Glyoxalase-like domain, and Uridine kinase activity: BC_3045, BC_3046, BC_3047, BC_3048, BC_3049
Mixed, incl. Type II site-specific deoxyribonuclease activity, and Protein carboxylation: BC_0935, BC_0939, BC_0940, BC_0941, BC_1749, BC_1750, BC_1751, BC_4230
Mixed, incl. TerD domain, and Response to pH: BC_0440, BC_0442, BC_0443, BC_0444, BC_0445, BC_0446, BC_0447, BC_2698, BC_2927, BC_2928, BC_2930, BC_2931
TerD domain, and Toxic anion resistance protein (TelA): BC_0442, BC_0443, BC_0444, BC_0446, BC_0447
